Organism: Beta vulgaris
Source: MapMan bin assignment (PLAZA 5.0)

Genes assigned to this bin (2):
- EL10Ac5g10843
- EL10Ac3g07345

MapMan bin: Cell wall organisation > pectin > rhamnogalacturonan I > modification and degradation > alpha-L-arabinofuranosidase activities > bifunctional alpha-L-arabinofuranosidase and beta-D-xylosidase (ASD)
Identifier: 21.3.2.2.4.1
Parent bin: Cell wall organisation > pectin > rhamnogalacturonan I > modification and degradation > alpha-L-arabinofuranosidase activities
